Proline biosynthesis in Nisaea acidiphila MEBiC11861

Genome GCF_024662015.1 (Alphaproteobacteria); 4 of 4 orthologous groups present.

- ProB, Glutamate 5-kinase (COG0263; EC 2.7.2.11): NUH88_RS11725 (WP_257766595.1, 376 aa)
- ProA, Gamma-glutamyl phosphate reductase (COG0014; EC 1.2.1.41): NUH88_RS11720 (WP_257766594.1, 429 aa)
- ProC, Pyrroline-5-carboxylate reductase (COG0345; EC 1.5.1.2): NUH88_RS06085 (WP_257770644.1, 270 aa), NUH88_RS21535 (WP_257768886.1, 256 aa)
- OCDMu, Ornithine cyclodeaminase (COG2423; EC 4.3.1.12): NUH88_RS11805 (WP_257766609.1, 321 aa), NUH88_RS13600 (WP_257766954.1, 312 aa)
